# Starch and sucrose metabolism - Candidatus Planktophila dulcis
KEGG pathway plak00500
Organism: Candidatus Planktophila dulcis (Prokaryotes > Bacteria > Actinomycetota > Planktophila)
Projected from a reference pathway through KEGG orthologs, so not all of it need apply to this organism.
Class: Metabolism > Carbohydrate metabolism

## Reactions
* D-Glucose => D-Glucose 6-phosphate. ATP + D-Glucose <=> ADP + D-Glucose 6-phosphate (R00299, EC 2.7.1.2). Catalysed by glucokinase: A1s21155_02395, A1s21155_04110, A1s21155_06655.
* D-Glucose 6-phosphate <=> D-Fructose 6-phosphate (R00771, EC 5.3.1.9). Catalysed by glucose-6-phosphate isomerase: A1s21155_03080.
* Cellobiose => D-Glucose. Cellobiose + H2O <=> 2 D-Glucose (R00306, EC 3.2.1.21). Catalysed by beta-glucosidase: A1s21155_00085, A1s21155_01365.
* Cellulose => Cellodextrin. Cellulose + H2O <=> Cellulose + Cellodextrin (R11307, EC 3.2.1.4). Catalysed by endoglucanase: A1s21155_01330.
* Cellodextrin => Cellobiose + D-Glucose. Cellodextrin + (n-2) H2O <=> (n-2) D-Glucose + Cellobiose (R02887, EC 3.2.1.21). Catalysed by beta-glucosidase: A1s21155_00085, A1s21155_01365.
* Cellodextrin <=> Cellobiose (R11308, EC 3.2.1.4). Catalysed by endoglucanase: A1s21155_01330.
* Maltose => D-Glucose. Maltose + H2O <=> 2 D-Glucose (R00028, EC 3.2.1.20). Catalysed by alpha-glucosidase: A1s21155_04910.
* Sucrose => D-Glucose + D-Fructose. Sucrose + H2O <=> D-Fructose + D-Glucose (R00801, EC 3.2.1.20). Catalysed by alpha-glucosidase: A1s21155_04910.
* D-Fructose => D-Fructose 6-phosphate. ATP + D-Fructose <=> ADP + D-Fructose 6-phosphate (R00760, EC 2.7.1.4). Catalysed by fructokinase: A1s21155_00310.
* beta-D-Glucoside => D-Glucose. beta-D-Glucoside + H2O <=> D-Glucose + ROH (R03527, EC 3.2.1.21). Catalysed by beta-glucosidase: A1s21155_00085, A1s21155_01365.
